Organism: Zoysia japonica ssp. nagirizaki
Source: MapMan bin assignment (PLAZA 5.0)

Genes assigned to this bin (2):
- Zjn_sc00007.1.g06870.1.am.mkhc
- Zjn_sc00146.1.g00080.1.sm.mkhc

MapMan bin: Lipid metabolism > glycerolipid biosynthesis > triacylglycerol > acyl-CoA:diacylglycerol acyltransferase activities > acyl-CoA:diacylglycerol acyltransferase (DGAT2)
Identifier: 5.2.3.1.2
Parent bin: Lipid metabolism > glycerolipid biosynthesis > triacylglycerol > acyl-CoA:diacylglycerol acyltransferase activities
